Riboflavin biosynthesis in Rugamonas rivuli

Class: Cofactor biosynthesis. Proteins placed by automatic annotation (unreviewed entries).

Sub-pathway: 2-hydroxy-3-oxobutyl phosphate from D-ribulose 5-phosphate
Step 1 of 1: 3,4-dihydroxy-2-butanone-4-phosphate synthase (EC 4.1.99.12). Genes: ribB (GEV01_08445, A0A843SBH0), ribB (GEV01_29780, A0A843SHE2)
  D-ribulose 5-phosphate = (2S)-2-hydroxy-3-oxobutyl phosphate + formate + H(+) [RHEA:18457]

Sub-pathway: 5-amino-6-(D-ribitylamino)uracil from GTP
Step 1 of 4: GTP cyclohydrolase II (EC 3.5.4.25). Genes: ribA (GEV01_08060, A0A843SGB1)
  GTP + 4 H2O = 2,5-diamino-6-hydroxy-4-(5-phosphoribosylamino)-pyrimidine + formate + 2 phosphate + 3 H(+) [RHEA:23704]
Step 2 of 4: diaminohydroxyphosphoribosylaminopyrimidine deaminase (EC 3.5.4.26); 5-amino-6-(5-phosphoribosylamino)uracil reductase (EC 1.1.1.193). Genes: ribD (GEV01_29800, A0A843SNF8)
  2,5-diamino-6-hydroxy-4-(5-phosphoribosylamino)-pyrimidine + H2O + H(+) = 5-amino-6-(5-phospho-D-ribosylamino)uracil + NH4(+) [RHEA:21868]
  5-amino-6-(5-phospho-D-ribitylamino)uracil + NADP(+) = 5-amino-6-(5-phospho-D-ribosylamino)uracil + NADPH + H(+) [RHEA:17845]

Sub-pathway: riboflavin from 2-hydroxy-3-oxobutyl phosphate and 5-amino-6-(D-ribitylamino)uracil
Step 1 of 2: 6,7-dimethyl-8-ribityllumazine synthase (EC 2.5.1.78). Genes: ribH (GEV01_29775, A0A843SML3)
  (2S)-2-hydroxy-3-oxobutyl phosphate + 5-amino-6-(D-ribitylamino)uracil = 6,7-dimethyl-8-(1-D-ribityl)lumazine + phosphate + 2 H2O + H(+) [RHEA:26152]
